One subsystem of AGORA2 Clostridium sporogenes PA 3679, a genome-scale metabolic model of Clostridium sporogenes PA 3679, version 2.01: 11 reactions and 6 genes.

1. acyl-CoA dehydrogenase (Isobutiryl-CoA), EC 1.3.8.1
   2 isobutyryl-CoA(4-) + O2 -> 2 2-Methylprop-2-enoyl-CoA + 2 H2O  (cytosol)
   Genes: IYC_RS07370 or IYC_RS11130 or IYC_RS16360

2. dihydroxy-acid dehydratase (2,3-dihydroxy-3-methylbutanoate), EC 4.2.1.9
   (R)-2,3-Dihydroxy-3-methylbutanoate -> 3-methyl-2-oxobutanoate + H2O  (cytosol)
   Genes: 1075091.3.2249.peg

3. Valine Transaminase, EC 2.6.1.42, 2.6.1.6
   2-Oxoglutarate + L-valine <-> 3-methyl-2-oxobutanoate + L-glutamate  (cytosol)
   Genes: 1075091.3.1803_18.peg or 1075091.3.2980_18.peg

4. Isoleucine Transaminase, EC 2.6.1.42
   2-Oxoglutarate + L-isoleucine <-> 3-methyl-2-oxopentanoate + L-glutamate  (cytosol)
   Genes: 1075091.3.1803_18.peg or 1075091.3.2980_18.peg

5. 2-oxoisovalerate dehydrogenase (acylating; 3-methyl-2-oxopentanoate), EC 1.2.1.25
   3-methyl-2-oxopentanoate + CoA + NAD+ -> 2-methylbutanoyl-CoA(4-) + CO2 + NADH  (cytosol)

6. (S)-2-methylbutanoyl-CoA:oxygen 2,3-oxidoreductase, EC 1.3.8.1
   2 2-methylbutanoyl-CoA(4-) + O2 -> 2 2-methylcrotonoyl-CoA(4-) + 2 H2O  (cytosol)
   Genes: IYC_RS07370 or IYC_RS16360 or IYC_RS11130

7. Leucine Transaminase, EC 2.6.1.42, 2.6.1.6, 2.6.1.67
   2-Oxoglutarate + L-leucine <-> 4-methyl-2-oxopentanoate + L-glutamate  (cytosol)
   Genes: 1075091.3.1803_18.peg or 1075091.3.2980_18.peg

8. 2-oxoisovalerate dehydrogenase (acylating; 4-methyl-2-oxopentaoate), EC 1.2.1.25
   4-methyl-2-oxopentanoate + CoA + NAD+ <-> CO2 + Isovaleryl-CoA + NADH  (cytosol)

9. Dihydroxy-acid dehydratase (2,3-dihydroxy-3-methylpentanoate), EC 4.2.1.9
   (R)-2,3-Dihydroxy-3-methylpentanoate -> 3-methyl-2-oxopentanoate + H2O  (cytosol)
   Genes: 1075091.3.2249.peg

10. Leucine oxidation by gut bacteria
   2 H2O + 3 L-leucine -> CO2 + 2 Isocaproate + Isovalerate, 3-Methylbutanoate + 3 Ammonium  (cytosol)

11. Valine oxidation by gut bacteria
   4 H2O + 5 L-valine -> CO2 + H+ + 6 Isobutyrate, 2-Methylpropanoate + 5 Ammonium  (cytosol)

Subsystem: Valine, leucine, and isoleucine metabolism